L-proline biosynthesis in Flavobacterium luteum

Class: Amino-acid biosynthesis. Proteins placed by automatic annotation (unreviewed entries).

Sub-pathway: L-glutamate 5-semialdehyde from L-glutamate
Step 1 of 2: glutamate 5-kinase (EC 2.7.2.11). Genes: proB (F6464_12575, A0A7J5A9Z5)
  L-glutamate + ATP = L-glutamyl 5-phosphate + ADP [RHEA:14877]
Step 2 of 2: glutamate-5-semialdehyde dehydrogenase (EC 1.2.1.41). Genes: proA (F6464_12570, A0A7J5AA62)
  L-glutamate 5-semialdehyde + phosphate + NADP(+) = L-glutamyl 5-phosphate + NADPH + H(+) [RHEA:19541]

Sub-pathway: L-proline from L-glutamate 5-semialdehyde
Step 1 of 1: pyrroline-5-carboxylate reductase (EC 1.5.1.2). Genes: proC (F6464_06125, A0A7J5AH47)
  L-proline + NADP(+) = (S)-1-pyrroline-5-carboxylate + NADPH + 2 H(+) [RHEA:14109]
  L-proline + NAD(+) = (S)-1-pyrroline-5-carboxylate + NADH + 2 H(+) [RHEA:14105]

Not placed at a step:
Other members. Genes: rocD (F6464_12840, A0A7J5AA53)
